L-proline biosynthesis in Marinomonas spartinae

Class: Amino-acid biosynthesis. Proteins placed by automatic annotation (unreviewed entries).

Sub-pathway: L-glutamate 5-semialdehyde from L-glutamate
Step 1 of 2: glutamate 5-kinase (EC 2.7.2.11). Genes: proB (MSP8886_03957, A0A1A8TU46)
  L-glutamate + ATP = L-glutamyl 5-phosphate + ADP [RHEA:14877]
Step 2 of 2: glutamate-5-semialdehyde dehydrogenase (EC 1.2.1.41). Genes: proA_1 (MSP8886_02140, A0A1A8TG12)
  L-glutamate 5-semialdehyde + phosphate + NADP(+) = L-glutamyl 5-phosphate + NADPH + H(+) [RHEA:19541]

Sub-pathway: L-proline from L-glutamate 5-semialdehyde
Step 1 of 1: pyrroline-5-carboxylate reductase (EC 1.5.1.2). Genes: proC (MSP8886_00609, A0A1A8T2Y0)
  L-proline + NADP(+) = (S)-1-pyrroline-5-carboxylate + NADPH + 2 H(+) [RHEA:14109]
  L-proline + NAD(+) = (S)-1-pyrroline-5-carboxylate + NADH + 2 H(+) [RHEA:14105]
